# 28 > 2 > 2 > 1 > 3

Organism: Solanum tuberosum
Source: MapMan bin assignment (Mercator4 v7, UniTato)

Genes assigned to this bin (7):
- Soltu.DM.03G036990
- Soltu.DM.12G026240
- Soltu.DM.07G006230
- Soltu.DM.03G037850
- Soltu.DM.08G018610
- Soltu.DM.05G014720
- Soltu.DM.05G019220

Identifier: 28.2.2.1.3
Parent bin: Plant reproduction > pollination and fertilization > pollen tube growth > pollen tube guidance
